Pathway: Monobactam biosynthesis - Methanotorris igneus
KEGG pathway mig00261
Organism: Methanotorris igneus (Prokaryotes > Archaea > Methanobacteriota > Methanotorris)
Derived from the reference map by orthology, which does not show that the pathway is active here.
Only part of this genome's gene assignments is listed here.
Class: Metabolism > Biosynthesis of other secondary metabolites

Monobactams are beta-lactam antibiotics containing a monocyclic beta-lactam nucleus, which is structurally different from penicillin and cephalosporin core structures with another fused ring. This diagram shows biosynthesis of nocardicin A, a naturally occurring monobactam, via the pentapeptide formed by condensation of L-4-hydroxyphenylglycine (L-pHPG), L-arginine and L-serine. Other naturally occurring monobactams are also shown but the biosynthetic pathway is not yet fully characterized. Sulfazecin and other 3-aminomonobactamic acid derivatives are derived from serine or threonine, and tabtoxinine-beta-lactam is a phytotoxin. Aztreonam, a synthetic monobactam originally isolated as SQ 26,180 from Chromobacterium violaceum, is the first clinically used monobactam.

## Reactions
- L-Aspartate => 4-Phospho-L-aspartate. ATP + L-Aspartate <=> ADP + 4-Phospho-L-aspartate (R00480, EC 2.7.2.4). Catalysed by aspartate kinase: Metig_1314.

## Other genes on the map
- Metig_0651: aspartate-semialdehyde dehydrogenase [K00133; EC 1.2.1.11]
